Predicted complex PCDHGA12-PCDHGA3-PCDHGA4-PCDHGA5 and others
Organism: Homo sapiens
Complex Portal accession: CPX-22672

Components:
1. TGFB1I1 (Transforming growth factor beta-1-induced transcript 1 protein, UniProt O43294)
2. PCDHGA12 (Protocadherin gamma-A12, UniProt O60330)
3. PCDHGA9 (Protocadherin gamma-A9, UniProt Q9Y5G4)
4. PCDHGA8 (Protocadherin gamma-A8, UniProt Q9Y5G5)
5. PCDHGA7 (Protocadherin gamma-A7, UniProt Q9Y5G6)
6. PCDHGA5 (Protocadherin gamma-A5, UniProt Q9Y5G8)
7. PCDHGA4 (Protocadherin gamma-A4, UniProt Q9Y5G9)
8. PCDHGA3 (Protocadherin gamma-A3, UniProt Q9Y5H0)

hu.MAP: huMAP3_10950.1
Evidence: machine learning method evidence used in automatic assertion (ECO:0008004)